Organism: Stenotrophomonas humi. Proteins placed by automatic annotation (unreviewed entries).

Member: dTDP-4-dehydrorhamnose reductase (EC 1.1.1.133). Genes: ABB26_01075 (A0A0R0CAA9)
  dTDP-beta-L-rhamnose + NADP(+) = dTDP-4-dehydro-beta-L-rhamnose + NADPH + H(+) [RHEA:21796]

Pathway: LPS O-antigen biosynthesis (bacterial outer membrane biogenesis) in Stenotrophomonas humi.
